Pathway: Pyrimidine metabolism - Aspergillus chevalieri
KEGG pathway ache00240
Organism: Aspergillus chevalieri (Eukaryotes > Fungi > Ascomycetes > Eurotiomycetes)
Projected from a reference pathway through KEGG orthologs, so not all of it need apply to this organism.
Only part of this genome's gene assignments is listed here.
Class: Metabolism > Nucleotide metabolism

De novo pyrimidine biosynthesis, glutamine (+ PRPP) => UMP (module M00051, complete in this genome)
1) L-Glutamine => Carbamoyl phosphate. 2 ATP + L-Glutamine + HCO3- + H2O <=> 2 ADP + Orthophosphate + L-Glutamate + Carbamoyl phosphate (R00575, EC 6.3.5.5). Catalysed by carbamoyl-phosphate synthase large subunit: CPA2 (ACHE_40977S); carbamoyl-phosphate synthase small subunit: CPA1 (ACHE_20350A); carbamoyl-phosphate synthase / aspartate carbamoyltransferase: ACHE_60114A.
2) Carbamoyl phosphate => N-Carbamoyl-L-aspartate. Carbamoyl phosphate + L-Aspartate <=> Orthophosphate + N-Carbamoyl-L-aspartate (R01397, EC 2.1.3.2). Catalysed by carbamoyl-phosphate synthase / aspartate carbamoyltransferase: ACHE_60114A.
3) N-Carbamoyl-L-aspartate <=> (S)-Dihydroorotate. (S)-Dihydroorotate + H2O <=> N-Carbamoyl-L-aspartate (R01993, EC 3.5.2.3). Catalysed by dihydroorotase: ACHE_30113S.
4) (S)-Dihydroorotate <=> Orotate. (S)-Dihydroorotate + Quinone <=> Orotate + Hydroquinone (R01868, EC 1.3.5.2). Catalysed by dihydroorotate dehydrogenase: URA9 (ACHE_40612S).
5) Orotate + 5-Phospho-alpha-D-ribose 1-diphosphate <=> Orotidine 5'-phosphate. Orotidine 5'-phosphate + Diphosphate <=> Orotate + 5-Phospho-alpha-D-ribose 1-diphosphate (R01870, EC 2.4.2.10). Catalysed by orotate phosphoribosyltransferase: URA5 (ACHE_40647A).
6) Orotidine 5'-phosphate => UMP. Orotidine 5'-phosphate <=> UMP + CO2 (R00965, EC 4.1.1.23). Catalysed by orotidine-5'-phosphate decarboxylase: URA3 (ACHE_50366A).

Pyrimidine ribonucleotide biosynthesis, UMP => UDP/UTP,CDP/CTP (module M00052, complete in this genome)
1) UMP <=> UDP. ATP + UMP <=> ADP + UDP (R00158, EC 2.7.4.14). Catalysed by UMP-CMP kinase: ACHE_40228S.
2) UDP <=> UTP. ATP + UDP <=> ADP + UTP (R00156, EC 2.7.4.6). Catalysed by nucleoside-diphosphate kinase: NDK1 (ACHE_50692S).
3) UTP => CTP. ATP + UTP + Ammonia <=> ADP + Orthophosphate + CTP (R00571, EC 6.3.4.2). Catalysed by CTP synthase: URA7 (ACHE_41053A). Alternatively: ATP + UTP + L-Glutamine + H2O <=> ADP + Orthophosphate + CTP + L-Glutamate (R00573, EC 6.3.4.2). Catalysed by CTP synthase: URA7.
4) CTP <=> CDP. ATP + CDP <=> ADP + CTP (R00570, EC 2.7.4.6). Catalysed by nucleoside-diphosphate kinase: NDK1.

Deoxyribonucleotide biosynthesis, ADP/GDP/CDP/UDP => dATP/dGTP/dCTP/dUTP (module M00053, complete in this genome)
1) ADP => dADP. dADP + Thioredoxin disulfide + H2O <=> Thioredoxin + ADP (R02017, EC 1.17.4.1). Catalysed by ribonucleoside-diphosphate reductase subunit M1: RNR1 (ACHE_20567A); ribonucleoside-diphosphate reductase subunit M2: RNR2 (ACHE_41261A).
2) dADP => dATP. ATP + dADP <=> ADP + dATP (R01137, EC 2.7.4.6). Catalysed by nucleoside-diphosphate kinase: NDK1.
3) New starting compound: GDP => dGDP. dGDP + Thioredoxin disulfide + H2O <=> GDP + Thioredoxin (R02019, EC 1.17.4.1). Catalysed by ribonucleoside-diphosphate reductase subunit M1: RNR1; ribonucleoside-diphosphate reductase subunit M2: RNR2.
4) dGDP => dGTP. ATP + dGDP <=> ADP + dGTP (R01857, EC 2.7.4.6). Catalysed by nucleoside-diphosphate kinase: NDK1.
5) New starting compound: CDP => dCDP. dCDP + Thioredoxin disulfide + H2O <=> Thioredoxin + CDP (R02024, EC 1.17.4.1). Catalysed by ribonucleoside-diphosphate reductase subunit M1: RNR1; ribonucleoside-diphosphate reductase subunit M2: RNR2.
6) dCDP <=> dCTP. ATP + dCDP <=> ADP + dCTP (R02326, EC 2.7.4.6). Catalysed by nucleoside-diphosphate kinase: NDK1.
7) New starting compound: UDP => dUDP. dUDP + Thioredoxin disulfide + H2O <=> Thioredoxin + UDP (R02018, EC 1.17.4.1). Catalysed by ribonucleoside-diphosphate reductase subunit M1: RNR1; ribonucleoside-diphosphate reductase subunit M2: RNR2.
8) dUDP <=> dUTP. ATP + dUDP <=> ADP + dUTP (R02331, EC 2.7.4.6). Catalysed by nucleoside-diphosphate kinase: NDK1.

Pyrimidine deoxyribonucleotide biosynthesis, UDP => dTTP (module M00938, partly present)
1) UDP => dUDP. Reaction R02018 (RNR1, RNR2), as in step 7 of module M00053.
2) dUDP <=> dUTP. Reaction R02331 (NDK1), as in step 8 of module M00053.
3) dUTP => dUMP. Reaction R02100.
4) dUMP => dTMP. dUMP + 5,10-Methylenetetrahydrofolate <=> Dihydrofolate + dTMP (R02101, EC 2.1.1.45). Catalysed by thymidylate synthase: TMP1 (ACHE_31089S).
5) dTMP => dTDP. ATP + dTMP <=> ADP + dTDP (R02094, EC 2.7.4.9). Catalysed by dTMP kinase: CDC8 (ACHE_50696S).
6) dTDP <=> dTTP. ATP + dTDP <=> ADP + dTTP (R02093, EC 2.7.4.6). Catalysed by nucleoside-diphosphate kinase: NDK1.

Further reactions
- 3-Oxopropanoate => 3-Hydroxypropanoate. 3-Hydroxypropanoate + NADP+ <=> 3-Oxopropanoate + NADPH + H+ (R09289, EC 1.1.1.-). Catalysed by 3-hydroxy acid dehydrogenase / malonic semialdehyde reductase: ACHE_41112A.
- Uracil => UMP. UMP + Diphosphate <=> Uracil + 5-Phospho-alpha-D-ribose 1-diphosphate (R00966, EC 2.4.2.9). Catalysed by uracil phosphoribosyltransferase: FUR1 (ACHE_11236S), ACHE_60384S.
- Uridine => UMP. ATP + Uridine <=> ADP + UMP (R00964, EC 2.7.1.48). Catalysed by uridine kinase: URK1 (ACHE_80339S).
- Uracil <=> Pseudouridine 5'-phosphate. Uracil + D-Ribose 5-phosphate <=> Pseudouridine 5'-phosphate + H2O (R01055, EC 4.2.1.70). Catalysed by pseudouridylate synthase / pseudouridine kinase: ACHE_80299A.
- Uridine => UMP. UTP + Uridine <=> UDP + UMP (R00967). Catalysed by uridine kinase: URK1.
- Uridine => UMP. GTP + Uridine <=> GDP + UMP (R00968, EC 2.7.1.48). Catalysed by uridine kinase: URK1.
- Uridine => UMP. ITP + Uridine <=> IDP + UMP (R00970). Catalysed by uridine kinase: URK1.
- Uridine => Uracil. Uridine + H2O <=> Uracil + D-Ribose (R01080, EC 3.2.2.3). Catalysed by uridine nucleosidase: URH1 (ACHE_11494S).
- Uridine => UMP. dGTP + Uridine <=> dGDP + UMP (R01880). Catalysed by uridine kinase: URK1.
- Uridine => UMP. dTTP + Uridine <=> dTDP + UMP (R02097). Catalysed by uridine kinase: URK1.
- Uridine => UMP. dCTP + Uridine <=> dCDP + UMP (R02327). Catalysed by uridine kinase: URK1.
- Uridine => UMP. dUTP + Uridine <=> dUDP + UMP (R02332). Catalysed by uridine kinase: URK1.
- UDP => UMP. UDP + H2O <=> UMP + Orthophosphate (R00155, EC 3.6.1.5). Catalysed by Golgi apyrase: YND1 (ACHE_41091A).
- dUMP => dUDP. ATP + dUMP <=> ADP + dUDP (R02098, EC 2.7.4.9). Catalysed by dTMP kinase: CDC8.
- dUMP => Deoxyuridine. dUMP + H2O <=> Deoxyuridine + Orthophosphate (R02102, EC 3.1.3.89). Catalysed by 5'-deoxynucleotidase: ACHE_40925S.
- dTMP => Thymidine. dTMP + H2O <=> Thymidine + Orthophosphate (R01569, EC 3.1.3.89). Catalysed by 5'-deoxynucleotidase: ACHE_40925S.
- dTDP => dTMP. dTDP + H2O <=> dTMP + Orthophosphate (R02092, EC 3.6.1.5). Catalysed by Golgi apyrase: YND1.
- dTTP => dTDP. dTTP + H2O <=> dTDP + Orthophosphate (R02095, EC 3.6.1.5). Catalysed by Golgi apyrase: YND1.
- UTP => UDP. UTP + H2O <=> UDP + Orthophosphate (R00159, EC 3.6.1.5). Catalysed by Golgi apyrase: YND1.
- Cytosine => Uracil. Cytosine + H2O <=> Uracil + Ammonia (R00974, EC 3.5.4.1). Catalysed by cytosine/creatinine deaminase: FCY1 (ACHE_11691S).
- Cytidine => CMP. ATP + Cytidine <=> ADP + CMP (R00513, EC 2.7.1.48). Catalysed by uridine kinase: URK1.
- Cytidine => CMP. UTP + Cytidine <=> UDP + CMP (R00516). Catalysed by uridine kinase: URK1.
- CMP <=> CDP. ATP + CMP <=> ADP + CDP (R00512, EC 2.7.4.14). Catalysed by UMP-CMP kinase: ACHE_40228S.
- CDP => CMP. CDP + H2O <=> CMP + Orthophosphate (R00514, EC 3.6.1.5). Catalysed by Golgi apyrase: YND1.
- dCMP => dUMP. dCMP + H2O <=> dUMP + Ammonia (R01663, EC 3.5.4.12). Catalysed by dCMP deaminase: DCD1 (ACHE_80233S).
- dCMP => Deoxycytidine. dCMP + H2O <=> Deoxycytidine + Orthophosphate (R01664, EC 3.1.3.89). Catalysed by 5'-deoxynucleotidase: ACHE_40925S.
- dCMP <=> dCDP. ATP + dCMP <=> ADP + dCDP (R01665, EC 2.7.4.14). Catalysed by UMP-CMP kinase: ACHE_40228S.
- 2'-Deoxy-5-hydroxymethylcytidine-5'-diphosphate => 2'-Deoxy-5-hydroxymethylcytidine-5'-triphosphate. 2'-Deoxy-5-hydroxymethylcytidine-5'-diphosphate + ATP <=> 2'-Deoxy-5-hydroxymethylcytidine-5'-triphosphate + ADP (R00139, EC 2.7.4.6). Catalysed by nucleoside-diphosphate kinase: NDK1.
- Cytidine => CMP. GTP + Cytidine <=> GDP + CMP (R00517, EC 2.7.1.48). Catalysed by uridine kinase: URK1.
- Cytidine => CMP. dATP + Cytidine <=> dADP + CMP (R01548). Catalysed by uridine kinase: URK1.
- Cytidine => CMP. dGTP + Cytidine <=> dGDP + CMP (R02091). Catalysed by uridine kinase: URK1.
- Cytidine => CMP. dCTP + Cytidine <=> dCDP + CMP (R02371). Catalysed by uridine kinase: URK1.
- Cytidine => CMP. dUTP + Cytidine <=> dUDP + CMP (R02372). Catalysed by uridine kinase: URK1.
- CTP => CDP. CTP + H2O <=> CDP + Orthophosphate (R00569, EC 3.6.1.5). Catalysed by Golgi apyrase: YND1.
- 5-Methylcytosine => Thymine. 5-Methylcytosine + H2O <=> Thymine + Ammonia (R01411, EC 3.5.4.1). Catalysed by cytosine/creatinine deaminase: FCY1.
- Pseudouridine => Pseudouridine 5'-phosphate. ATP + Pseudouridine <=> ADP + Pseudouridine 5'-phosphate (R03315, EC 2.7.1.83). Catalysed by pseudouridylate synthase / pseudouridine kinase: ACHE_80299A.

Modules complete in this genome
- De novo pyrimidine biosynthesis, glutamine (+ PRPP) => UMP (M00051)
- Pyrimidine ribonucleotide biosynthesis, UMP => UDP/UTP,CDP/CTP (M00052)
- Deoxyribonucleotide biosynthesis, ADP/GDP/CDP/UDP => dATP/dGTP/dCTP/dUTP (M00053)
